L-histidine degradation into L-glutamate in Acinetobacter silvestris

Class: Amino-acid degradation. Proteins placed by automatic annotation (unreviewed entries).

Sub-pathway: N-formimidoyl-L-glutamate from L-histidine
Step 1 of 3: histidine ammonia-lyase (EC 4.3.1.3). Genes: hutH (B9T28_05380, A0A1Y3CME8)
  L-histidine = trans-urocanate + NH4(+) [RHEA:21232]
Step 2 of 3: urocanate hydratase (EC 4.2.1.49). Genes: hutU (B9T28_05430, A0A1Y3CKK5)
  4-imidazolone-5-propanoate = trans-urocanate + H2O [RHEA:13101]
Step 3 of 3: imidazolonepropionase (EC 3.5.2.7). Genes: hutI (B9T28_05425, A0A1Y3CM28)
  4-imidazolone-5-propanoate + H2O = N-formimidoyl-L-glutamate [RHEA:23660]

Sub-pathway: L-glutamate from N-formimidoyl-L-glutamate (hydrolase route)
Step 1 of 1: formimidoylglutamase (EC 3.5.3.8). Genes: hutG (B9T28_05420, A0A1Y3CNG3)
  N-formimidoyl-L-glutamate + H2O = formamide + L-glutamate [RHEA:22492]
